Organism: Actinidia chinensis
Source: MapMan bin assignment (PLAZA 5.0)

Genes assigned to this bin (4):
Actinidia11346, Actinidia32304, Actinidia01846, Actinidia25786

MapMan bin: Chromatin organisation > post-translational histone modification > histone acetylation > NuA4 histone acetyltransferase complex > Piccolo module > component EAF6
Identifier: 12.3.1.1.1.2
Parent bin: Chromatin organisation > post-translational histone modification > histone acetylation > NuA4 histone acetyltransferase complex > Piccolo module
